A KEGG organism pathway
Organism: Clostridium carboxidivorans (Prokaryotes > Bacteria > Clostridia > Clostridium)
Projected from a reference pathway through KEGG orthologs, so not all of it need apply to this organism.

Reaction sequence 1:
1. Pyruvate => (S)-2-Acetolactate. (S)-2-Acetolactate + CO2 <=> 2 Pyruvate (R00226, EC 2.2.1.6). Catalysed by acetolactate synthase I/II/III large subunit: Ccar_04770, Ccar_06175, Ccar_11585; acetolactate synthase I/III small subunit: Ccar_06180.
2. (S)-2-Acetolactate <=> 3-Hydroxy-3-methyl-2-oxobutanoic acid (R05071, EC 1.1.1.86). Catalysed by ketol-acid reductoisomerase: Ccar_04765, Ccar_06150.
3. 3-Hydroxy-3-methyl-2-oxobutanoic acid <=> (R)-2,3-Dihydroxy-3-methylbutanoate. (R)-2,3-Dihydroxy-3-methylbutanoate + NADP+ <=> 3-Hydroxy-3-methyl-2-oxobutanoic acid + NADPH + H+ (R04440, EC 1.1.1.86). Catalysed by ketol-acid reductoisomerase: Ccar_04765, Ccar_06150.
Alternative to steps 2-3: (S)-2-Acetolactate => (R)-2,3-Dihydroxy-3-methylbutanoate. (R)-2,3-Dihydroxy-3-methylbutanoate + NADP+ <=> (S)-2-Acetolactate + NADPH + H+ (R04439, EC 1.1.1.86). Catalysed by ketol-acid reductoisomerase: Ccar_04765, Ccar_06150.
4. (R)-2,3-Dihydroxy-3-methylbutanoate => 3-Methyl-2-oxobutanoic acid. (R)-2,3-Dihydroxy-3-methylbutanoate <=> 3-Methyl-2-oxobutanoic acid + H2O (R04441, EC 4.2.1.9). Catalysed by dihydroxy-acid dehydratase: Ccar_13570.
5. 3-Methyl-2-oxobutanoic acid => L-Valine. L-Valine + 2-Oxoglutarate <=> 3-Methyl-2-oxobutanoic acid + L-Glutamate (R01214, EC 2.6.1.42). Catalysed by branched-chain amino acid aminotransferase: Ccar_21945, Ccar_24935.
6. New starting compound: 2-Oxobutanoate => (S)-2-Aceto-2-hydroxybutanoate. Pyruvate + 2-Oxobutanoate <=> (S)-2-Aceto-2-hydroxybutanoate + CO2 (R08648, EC 2.2.1.6). Catalysed by acetolactate synthase I/II/III large subunit: Ccar_04770, Ccar_06175, Ccar_11585; acetolactate synthase I/III small subunit: Ccar_06180.
7. (S)-2-Aceto-2-hydroxybutanoate <=> (R)-3-Hydroxy-3-methyl-2-oxopentanoate (R05069, EC 1.1.1.86). Catalysed by ketol-acid reductoisomerase: Ccar_04765, Ccar_06150.
8. (R)-3-Hydroxy-3-methyl-2-oxopentanoate <=> (R)-2,3-Dihydroxy-3-methylpentanoate. (R)-2,3-Dihydroxy-3-methylpentanoate + NADP+ <=> (R)-3-Hydroxy-3-methyl-2-oxopentanoate + NADPH + H+ (R05068, EC 1.1.1.86). Catalysed by ketol-acid reductoisomerase: Ccar_04765, Ccar_06150.
9. (R)-2,3-Dihydroxy-3-methylpentanoate => (S)-3-Methyl-2-oxopentanoic acid. (R)-2,3-Dihydroxy-3-methylpentanoate <=> (S)-3-Methyl-2-oxopentanoic acid + H2O (R05070, EC 4.2.1.9). Catalysed by dihydroxy-acid dehydratase: Ccar_13570.
10. (S)-3-Methyl-2-oxopentanoic acid => L-Isoleucine. L-Isoleucine + 2-Oxoglutarate <=> (S)-3-Methyl-2-oxopentanoic acid + L-Glutamate (R02199, EC 2.6.1.42). Catalysed by branched-chain amino acid aminotransferase: Ccar_21945, Ccar_24935.

Reaction sequence 2:
1. 3-Methyl-2-oxobutanoic acid + Acetyl-CoA => alpha-Isopropylmalate. alpha-Isopropylmalate + CoA <=> Acetyl-CoA + 3-Methyl-2-oxobutanoic acid + H2O (R01213, EC 2.3.3.13). Catalysed by 2-isopropylmalate synthase: Ccar_06155.
2. alpha-Isopropylmalate <=> (2R,3S)-3-Isopropylmalate. alpha-Isopropylmalate <=> 2-Isopropylmaleate + H2O (R03968, EC 4.2.1.33). Catalysed by 3-isopropylmalate/(R)-2-methylmalate dehydratase large subunit: Ccar_06160; 3-isopropylmalate/(R)-2-methylmalate dehydratase small subunit: leuD (Ccar_06165). Then: (2R,3S)-3-Isopropylmalate <=> 2-Isopropylmaleate + H2O (R04001, EC 4.2.1.33). Catalysed by 3-isopropylmalate/(R)-2-methylmalate dehydratase large subunit: Ccar_06160; 3-isopropylmalate/(R)-2-methylmalate dehydratase small subunit: leuD.
3. (2R,3S)-3-Isopropylmalate => 4-Methyl-2-oxopentanoate. (2R,3S)-3-Isopropylmalate + NAD+ <=> (2S)-2-Isopropyl-3-oxosuccinate + NADH + H+ (R04426, EC 1.1.1.85). Catalysed by 3-isopropylmalate dehydrogenase: Ccar_06170. Then: 4-Methyl-2-oxopentanoate + CO2 <=> (2S)-2-Isopropyl-3-oxosuccinate (R01652). Non-enzymatic.

Reaction sequence 3 (genes listed for only part of it):
1. Pyruvate => (R)-2-Methylmalate. Reaction R07399. No gene is listed for this step.
2. (R)-2-Methylmalate => 2-Methylmaleate. (R)-2-Methylmalate <=> 2-Methylmaleate + H2O (R03896, EC 4.2.1.35). Catalysed by 3-isopropylmalate/(R)-2-methylmalate dehydratase large subunit: Ccar_06160; 3-isopropylmalate/(R)-2-methylmalate dehydratase small subunit: leuD.
3. 2-Methylmaleate => D-erythro-3-Methylmalate. 2-Methylmaleate + H2O <=> D-erythro-3-Methylmalate (R03898, EC 4.2.1.35). Catalysed by 3-isopropylmalate/(R)-2-methylmalate dehydratase large subunit: Ccar_06160; 3-isopropylmalate/(R)-2-methylmalate dehydratase small subunit: leuD.
4. D-erythro-3-Methylmalate => 2-Oxobutanoate. 2-Oxobutanoate + CO2 + NADH + H+ <=> D-erythro-3-Methylmalate + NAD+ (R00994, EC 1.1.1.85). Catalysed by 3-isopropylmalate dehydrogenase: Ccar_06170.

Further reactions:
L-Threonine => 2-Oxobutanoate. L-Threonine <=> 2-Oxobutanoate + Ammonia (R00996, EC 4.3.1.19). Catalysed by threonine dehydratase: Ccar_08270, Ccar_18340.
L-Leucine <=> 4-Methyl-2-oxopentanoate. L-Leucine + 2-Oxoglutarate <=> 4-Methyl-2-oxopentanoate + L-Glutamate (R01090, EC 2.6.1.42). Catalysed by branched-chain amino acid aminotransferase: Ccar_21945, Ccar_24935.

Compounds on the reference map, across all species:
Pyruvate; Acetyl-CoA; 2-Oxobutanoate; L-Leucine; 3-Methyl-2-oxobutanoic acid; L-Valine; L-Threonine; 4-Methyl-2-oxopentanoate; L-Isoleucine; (S)-3-Methyl-2-oxopentanoic acid; 2-Methylmaleate; alpha-Isopropylmalate; (R)-2-Methylmalate; 2-Isopropylmaleate; 3-Hydroxy-3-methyl-2-oxobutanoic acid; (2S)-2-Isopropyl-3-oxosuccinate; (R)-2,3-Dihydroxy-3-methylbutanoate; (2R,3S)-3-Isopropylmalate; (S)-2-Aceto-2-hydroxybutanoate; (R)-2,3-Dihydroxy-3-methylpentanoate; (S)-2-Acetolactate; D-erythro-3-Methylmalate; (R)-3-Hydroxy-3-methyl-2-oxopentanoate

This pathway is Valine, leucine and isoleucine biosynthesis - Clostridium carboxidivorans.
KEGG pathway cck00290
Class: Metabolism > Amino acid metabolism

Modules complete in this genome:
Valine/isoleucine biosynthesis, pyruvate => valine / 2-oxobutanoate => isoleucine (M00019)
Isoleucine biosynthesis, threonine => 2-oxobutanoate => isoleucine (M00570)
Leucine biosynthesis, 2-oxoisovalerate => 2-oxoisocaproate (M00432)

Related pathways:
Glycine, serine and threonine metabolism; Valine, leucine and isoleucine degradation; Pyruvate metabolism
